DTTP biosynthesis in Kitasatospora kifunensis

Class: Pyrimidine metabolism. Proteins placed by automatic annotation (unreviewed entries).

Member: thymidylate synthase (FAD) (EC 2.1.1.148). Genes: thyX (FHR34_002263, A0A7W7R127)
  dUMP + (6R)-5,10-methylene-5,6,7,8-tetrahydrofolate + NADPH + H(+) = dTMP + (6S)-5,6,7,8-tetrahydrofolate + NADP(+) [RHEA:29043]
